(R)-pantothenate biosynthesis in Grimontia celer

Class: Cofactor biosynthesis. Proteins placed by automatic annotation (unreviewed entries).

Sub-pathway: (R)-pantoate from 3-methyl-2-oxobutanoate
Step 1 of 2: 3-methyl-2-oxobutanoate hydroxymethyltransferase (EC 2.1.2.11). Genes: panB (GCE9029_03897, A0A128FAV4)
  (6R)-5,10-methylene-5,6,7,8-tetrahydrofolate + 3-methyl-2-oxobutanoate + H2O = 2-dehydropantoate + (6S)-5,6,7,8-tetrahydrofolate [RHEA:11824]
Step 2 of 2: 2-dehydropantoate 2-reductase (EC 1.1.1.169). Genes: panE (GCE9029_00150, A0A128ETB3)
  (R)-pantoate + NADP(+) = 2-dehydropantoate + NADPH + H(+) [RHEA:16233]

Sub-pathway: (R)-pantothenate from (R)-pantoate and beta-alanine
Step 1 of 1: pantoate--beta-alanine ligase (AMP-forming) (EC 6.3.2.1). Genes: panC (GCE9029_03896, A0A128FA43)
  (R)-pantoate + beta-alanine + ATP = (R)-pantothenate + AMP + diphosphate + H(+) [RHEA:10912]
